Molybdopterin biosynthesis in Gimesia maris CA11

Genome GCF_007747015.1 (Planctomycetota); 9 of 12 orthologous groups present.

- ModA, ABC-type molybdate transport system, periplasmic component (COG0725): CA11_RS12080 (WP_154898661.1, 531 aa)
- MoaA, GTP 3',8-cyclase MoaA (COG2896; EC 4.1.99.22): CA11_RS25250 (WP_154901235.1, 333 aa)
- MoaC, Molybdenum cofactor biosynthesis enzyme MoaC (COG0315; EC 4.6.1.17): CA11_RS03835 (WP_002644264.1, 159 aa)
- MoaE, Molybdopterin synthase catalytic subunit MoaE (COG0314; EC 2.8.1.12): CA11_RS25255 (WP_002644664.1, 144 aa)
- MoaD, Molybdopterin synthase sulfur carrier subunit MoaD (COG1977; EC 2.8.1.12): CA11_RS06450 (WP_154897896.1, 87 aa), CA11_RS25260 (WP_002644663.1, 84 aa), CA11_RS27215 (WP_197998180.1, 92 aa)
- MobA, Molybdopterin-guanine dinucleotide biosynthesis protein A (COG0746; EC 2.7.7.77): CA11_RS18920 (WP_002647652.1, 216 aa)
- ThiF, Molybdopterin biosynthesis adenylyltransferase (COG0476; EC 2.7.7.80): CA11_RS12100 (WP_149302769.1, 250 aa), CA11_RS25530 (WP_154901274.1, 217 aa), CA11_RS28690 (WP_154901640.1, 346 aa)
- MoeA, Molybdopterin Mo-transferase (COG0303; EC 2.10.1.1): CA11_RS27405 (WP_154901500.1, 404 aa)
- MoaB, Molybdopterin adenylyltransferase MoaB/MogA (COG0521; EC 2.7.7.75): CA11_RS18275 (WP_002646310.1, 180 aa)
Not found in this genome: ModB (COG4149), ModC (COG4148), MobB (COG1763)
